Ligases: forming phosphoric ester bonds (EC 6.5) in the metabolic network rhea_BOVIN of Bos taurus (Bovine)

- RNA 3'-terminal-phosphate cyclase (ATP): a 3'-end 3'-phospho-ribonucleotide-RNA + ATP <=> a 3'-end 2',3'-cyclophospho-ribonucleotide-RNA + diphosphate + AMP [generic compartment 1]. Genes: RTCA. EC 6.5.1.4
- 3'-phosphate/5'-hydroxy nucleic acid ligase: a 3'-end 3'-phospho-ribonucleotide-RNA + a 5'-end dephospho-ribonucleoside-RNA + GTP <=> GMP + diphosphate + a ribonucleotidyl-ribonucleotide-RNA [generic compartment 1]. Genes: RTCB. EC 6.5.1.8
- 3'-phosphate/5'-hydroxy nucleic acid ligase: a 3'-end 2',3'-cyclophospho-ribonucleotide-RNA + a 5'-end dephospho-ribonucleoside-RNA + GTP + H2O <=> GMP + diphosphate + a ribonucleotidyl-ribonucleotide-RNA [generic compartment 1]. Genes: RTCB. EC 6.5.1.8
